# Glycolysis / Gluconeogenesis - Emiliania huxleyi
KEGG pathway ehx00010
Organism: Emiliania huxleyi (Eukaryotes > Protists > other Eukaryota > Haptophyta)
Derived from the reference map by orthology, which does not show that the pathway is active here.
Class: Metabolism > Carbohydrate metabolism

Glycolysis is the process of converting glucose into pyruvate and generating small amounts of ATP (energy) and NADH (reducing power). It is a central pathway that produces important precursor metabolites: six-carbon compounds of glucose-6P and fructose-6P and three-carbon compounds of glycerone-P, glyceraldehyde-3P, glycerate-3P, phosphoenolpyruvate, and pyruvate. Acetyl-CoA, another important precursor metabolite, is produced by oxidative decarboxylation of pyruvate. When the enzyme genes of this pathway are examined in completely sequenced genomes, the reaction steps of three-carbon compounds from glycerone-P to pyruvate form a conserved core module, which is found in almost all organisms and which sometimes contains operon structures in bacterial genomes. Gluconeogenesis is a synthesis pathway of glucose from noncarbohydrate precursors. It is essentially a reversal of glycolysis with minor variations of alternative paths.

Gluconeogenesis, oxaloacetate => fructose-6P (module M00003, complete in this genome)
Step 1: Oxaloacetate => Phosphoenolpyruvate. ATP + Oxaloacetate <=> ADP + Phosphoenolpyruvate + CO2 (R00341, EC 4.1.1.49). Catalysed by phosphoenolpyruvate carboxykinase (ATP): PEPCK_2 (EMIHUDRAFT_436758), PEPCK_1 (EMIHUDRAFT_444355).
Step 2: Phosphoenolpyruvate <=> 2-Phospho-D-glycerate. 2-Phospho-D-glycerate <=> Phosphoenolpyruvate + H2O (R00658, EC 4.2.1.11). Catalysed by enolase 1/2/3: EMIHUDRAFT_100158, ENO1 (EMIHUDRAFT_290046), EMIHUDRAFT_420746, EMIHUDRAFT_445376, EMIHUDRAFT_454452, EMIHUDRAFT_465926.
Step 3: 2-Phospho-D-glycerate <=> 3-Phospho-D-glycerate (R01518, EC 5.4.2.11, 5.4.2.12). Catalysed by 2,3-bisphosphoglycerate-dependent phosphoglycerate mutase: gpmA (EMIHUDRAFT_110650), EMIHUDRAFT_244271, EMIHUDRAFT_253437, EMIHUDRAFT_374382, EMIHUDRAFT_428475, EMIHUDRAFT_428531, PGAM (EMIHUDRAFT_44675), EMIHUDRAFT_456563; 2,3-bisphosphoglycerate-independent phosphoglycerate mutase: PGMI1 (EMIHUDRAFT_435848).
Step 4: 3-Phospho-D-glycerate <=> 3-Phospho-D-glyceroyl phosphate. ATP + 3-Phospho-D-glycerate <=> ADP + 3-Phospho-D-glyceroyl phosphate (R01512, EC 2.7.2.3). Catalysed by phosphoglycerate kinase: EMIHUDRAFT_365175, PGK_1 (EMIHUDRAFT_417537), EMIHUDRAFT_442739, EMIHUDRAFT_45969, EMIHUDRAFT_63832, PGK1 (EMIHUDRAFT_72672).
Step 5: 3-Phospho-D-glyceroyl phosphate <=> D-Glyceraldehyde 3-phosphate. D-Glyceraldehyde 3-phosphate + Orthophosphate + NAD+ <=> 3-Phospho-D-glyceroyl phosphate + NADH + H+ (R01061, EC 1.2.1.12). Catalysed by glyceraldehyde 3-phosphate dehydrogenase (phosphorylating): EMIHUDRAFT_421124, EMIHUDRAFT_437834, EMIHUDRAFT_44530.
Step 6: D-Glyceraldehyde 3-phosphate <=> Glycerone phosphate (R01015, EC 5.3.1.1). Catalysed by triosephosphate isomerase (TIM): EMIHUDRAFT_438339, EMIHUDRAFT_446527.
Step 7: Glycerone phosphate + D-Glyceraldehyde 3-phosphate <=> D-Fructose 1,6-bisphosphate. D-Fructose 1,6-bisphosphate <=> Glycerone phosphate + D-Glyceraldehyde 3-phosphate (R01068, EC 4.1.2.13). Catalysed by fructose-bisphosphate aldolase, class I: FBA1b (EMIHUDRAFT_121249), FBA2 (EMIHUDRAFT_308857), FBA3 (EMIHUDRAFT_453502), EMIHUDRAFT_463183, EMIHUDRAFT_56895, FBA1a (EMIHUDRAFT_632013); fructose-bisphosphate aldolase, class II: FBA4 (EMIHUDRAFT_203188), EMIHUDRAFT_372559, EMIHUDRAFT_418341, EMIHUDRAFT_436550, EMIHUDRAFT_446487.
Step 8: D-Fructose 1,6-bisphosphate => D-Fructose 6-phosphate. D-Fructose 1,6-bisphosphate + H2O <=> D-Fructose 6-phosphate + Orthophosphate (R00762, EC 3.1.3.11). Catalysed by fructose-1,6-bisphosphatase I: EMIHUDRAFT_101315, EMIHUDRAFT_229121, EMIHUDRAFT_248640, EMIHUDRAFT_417528, EMIHUDRAFT_420021, EMIHUDRAFT_434018, EMIHUDRAFT_455501, EMIHUDRAFT_54649.

Pyruvate oxidation, pyruvate => acetyl-CoA (module M00307, complete in this genome)
Step 1: Pyruvate + Thiamin diphosphate => 2-(alpha-Hydroxyethyl)thiamine diphosphate. Pyruvate + Thiamin diphosphate <=> 2-(alpha-Hydroxyethyl)thiamine diphosphate + CO2 (R00014, EC 1.2.4.1). Catalysed by pyruvate dehydrogenase E1 component subunit alpha: EMIHUDRAFT_359239, EMIHUDRAFT_428425; pyruvate dehydrogenase E1 component subunit beta: EMIHUDRAFT_434751, EMIHUDRAFT_444048.
Step 2: 2-(alpha-Hydroxyethyl)thiamine diphosphate + Enzyme N6-(lipoyl)lysine <=> [Dihydrolipoyllysine-residue acetyltransferase] S-acetyldihydrolipoyllysine + Thiamin diphosphate (R03270, EC 1.2.4.1). Catalysed by pyruvate dehydrogenase E1 component subunit alpha: EMIHUDRAFT_359239, EMIHUDRAFT_428425; pyruvate dehydrogenase E1 component subunit beta: EMIHUDRAFT_434751, EMIHUDRAFT_444048.
Step 3: [Dihydrolipoyllysine-residue acetyltransferase] S-acetyldihydrolipoyllysine <=> Acetyl-CoA + Enzyme N6-(dihydrolipoyl)lysine. Acetyl-CoA + Enzyme N6-(dihydrolipoyl)lysine <=> CoA + [Dihydrolipoyllysine-residue acetyltransferase] S-acetyldihydrolipoyllysine (R02569, EC 2.3.1.12). Catalysed by pyruvate dehydrogenase E2 component (dihydrolipoyllysine-residue acetyltransferase): EMIHUDRAFT_309512, EMIHUDRAFT_62303.
- Alternative to steps 1-3: Pyruvate => Acetyl-CoA. Pyruvate + CoA + NAD+ <=> Acetyl-CoA + CO2 + NADH + H+ (R00209, EC 1.2.1.104). Catalysed by pyruvate dehydrogenase E1 component subunit alpha: EMIHUDRAFT_359239, EMIHUDRAFT_428425; pyruvate dehydrogenase E1 component subunit beta: EMIHUDRAFT_434751, EMIHUDRAFT_444048; dihydrolipoyl dehydrogenase: DLD2 (EMIHUDRAFT_420435), DLD1 (EMIHUDRAFT_442074), EMIHUDRAFT_452415, EMIHUDRAFT_456579; pyruvate dehydrogenase E2 component (dihydrolipoyllysine-residue acetyltransferase): EMIHUDRAFT_309512, EMIHUDRAFT_62303.
Step 4: Enzyme N6-(dihydrolipoyl)lysine <=> Enzyme N6-(lipoyl)lysine. Enzyme N6-(dihydrolipoyl)lysine + NAD+ <=> Enzyme N6-(lipoyl)lysine + NADH + H+ (R07618, EC 1.8.1.4). Catalysed by dihydrolipoyl dehydrogenase: DLD2, DLD1, EMIHUDRAFT_452415, EMIHUDRAFT_456579.

Glycolysis (Embden-Meyerhof pathway), glucose => pyruvate (module M00001, partly present)
Step 1: alpha-D-Glucose => alpha-D-Glucose 6-phosphate. ATP + alpha-D-Glucose <=> ADP + alpha-D-Glucose 6-phosphate (R01786, EC 2.7.1.1, 2.7.1.2). Catalysed by hexokinase: HXK2 (EMIHUDRAFT_428156), HXK1 (EMIHUDRAFT_460333); glucokinase: GLK1 (EMIHUDRAFT_215366), EMIHUDRAFT_232608, EMIHUDRAFT_454319, EMIHUDRAFT_460052.
Step 2: alpha-D-Glucose 6-phosphate <=> D-Fructose 6-phosphate. Reaction R13199. No gene is listed for this step.
Step 3: D-Fructose 6-phosphate => D-Fructose 1,6-bisphosphate. ATP + D-Fructose 6-phosphate <=> ADP + D-Fructose 1,6-bisphosphate (R00756, EC 2.7.1.11). Catalysed by 6-phosphofructokinase 1: EMIHUDRAFT_67580.
Step 4: D-Fructose 1,6-bisphosphate <=> Glycerone phosphate + D-Glyceraldehyde 3-phosphate. Reaction R01068 (FBA1b, FBA2, FBA3, EMIHUDRAFT_463183, EMIHUDRAFT_56895, FBA1a, FBA4, EMIHUDRAFT_372559, EMIHUDRAFT_418341, EMIHUDRAFT_436550, EMIHUDRAFT_446487), as in step 7 of module M00003.
Step 5: Glycerone phosphate <=> D-Glyceraldehyde 3-phosphate. Reaction R01015 (EMIHUDRAFT_438339, EMIHUDRAFT_446527), as in step 6 of module M00003.
Step 6: D-Glyceraldehyde 3-phosphate <=> 3-Phospho-D-glyceroyl phosphate. Reaction R01061 (EMIHUDRAFT_421124, EMIHUDRAFT_437834, EMIHUDRAFT_44530), as in step 5 of module M00003.
Step 7: 3-Phospho-D-glyceroyl phosphate <=> 3-Phospho-D-glycerate. Reaction R01512 (EMIHUDRAFT_365175, PGK_1, EMIHUDRAFT_442739, EMIHUDRAFT_45969, EMIHUDRAFT_63832, PGK1), as in step 4 of module M00003.
Step 8: 3-Phospho-D-glycerate <=> 2-Phospho-D-glycerate. Reaction R01518 (gpmA, EMIHUDRAFT_244271, EMIHUDRAFT_253437, EMIHUDRAFT_374382, EMIHUDRAFT_428475, EMIHUDRAFT_428531, PGAM, EMIHUDRAFT_456563, PGMI1), as in step 3 of module M00003.
Step 9: 2-Phospho-D-glycerate <=> Phosphoenolpyruvate. Reaction R00658 (EMIHUDRAFT_100158, ENO1, EMIHUDRAFT_420746, EMIHUDRAFT_445376, EMIHUDRAFT_454452, EMIHUDRAFT_465926), as in step 2 of module M00003.
Step 10: Phosphoenolpyruvate => Pyruvate. ATP + Pyruvate <=> ADP + Phosphoenolpyruvate (R00200, EC 2.7.1.40). Catalysed by pyruvate kinase: EMIHUDRAFT_433474, PYRK2 (EMIHUDRAFT_63332), EMIHUDRAFT_70323.

Further reactions
- alpha-D-Glucose <=> beta-D-Glucose (R01602, EC 5.1.3.3). Catalysed by aldose 1-epimerase: EMIHUDRAFT_454011.
- beta-D-Glucose => beta-D-Glucose 6-phosphate. ATP + beta-D-Glucose <=> ADP + beta-D-Glucose 6-phosphate (R01600, EC 2.7.1.1, 2.7.1.2). Catalysed by hexokinase: HXK2, HXK1; glucokinase: GLK1, EMIHUDRAFT_232608, EMIHUDRAFT_454319, EMIHUDRAFT_460052.
- alpha-D-Glucose 6-phosphate <=> beta-D-Glucose 6-phosphate (R02739, EC 5.1.3.15). Catalysed by glucose-6-phosphate 1-epimerase: EMIHUDRAFT_428301, EMIHUDRAFT_431431, EMIHUDRAFT_434460, EMIHUDRAFT_446641.
- D-Fructose 6-phosphate <=> D-Fructose 1,6-bisphosphate. Diphosphate + D-Fructose 6-phosphate <=> Orthophosphate + D-Fructose 1,6-bisphosphate (R00764, EC 2.7.1.90). Catalysed by diphosphate-dependent phosphofructokinase: EMIHUDRAFT_427530, 16PFK1 (EMIHUDRAFT_438851).
- Pyruvate <=> Phosphoenolpyruvate. ATP + Pyruvate + H2O <=> AMP + Phosphoenolpyruvate + Orthophosphate (R00199, EC 2.7.9.2). Catalysed by pyruvate, water dikinase: EMIHUDRAFT_447557.
- Acetate => Acetyl-CoA. ATP + Acetate + CoA <=> AMP + Diphosphate + Acetyl-CoA (R00235, EC 6.2.1.1). Catalysed by acetyl-CoA synthetase: EMIHUDRAFT_451133, EMIHUDRAFT_64778.
- Acetaldehyde <=> Acetate. Acetaldehyde + NAD+ + H2O <=> Acetate + NADH + H+ (R00710, EC 1.2.1.3). Catalysed by aldehyde dehydrogenase (NAD+): EMIHUDRAFT_441906, ALDH3 (EMIHUDRAFT_558114).
- Ethanol <=> Acetaldehyde. Ethanol + NADP+ <=> Acetaldehyde + NADPH + H+ (R00746, EC 1.1.1.2). Catalysed by alcohol dehydrogenase (NADP+): EMIHUDRAFT_206840, EMIHUDRAFT_226529, EMIHUDRAFT_363933, EMIHUDRAFT_364864, EMIHUDRAFT_44147.
- Ethanol <=> Acetaldehyde. Ethanol + NAD+ <=> Acetaldehyde + NADH + H+ (R00754, EC 1.1.1.1). Catalysed by S-(hydroxymethyl)glutathione dehydrogenase / alcohol dehydrogenase: EMIHUDRAFT_414461, EMIHUDRAFT_425928, EMIHUDRAFT_448149.
- D-Glucose 1-phosphate <=> alpha-D-Glucose 6-phosphate (R00959, EC 5.4.2.2). Catalysed by phosphoglucomutase: EMIHUDRAFT_102390, PGM_PMM (EMIHUDRAFT_427377), EMIHUDRAFT_441403.

Modules complete in this genome
- Glycolysis, core module involving three-carbon compounds (M00002)
- Gluconeogenesis, oxaloacetate => fructose-6P (M00003)
- Pyruvate oxidation, pyruvate => acetyl-CoA (M00307)
